A KEGG organism pathway
Organism: Fructilactobacillus cliffordii (Prokaryotes > Bacteria > Bacilli > Fructilactobacillus)
The steps and any description are KEGG's general ones. This genome's genes are matched to them by orthology.

Interactions and regulation (reference wiring, genes placed by orthology):
* M3M38_06515 [luxS] is linked to R-THMF (relation type not given).

Genes:
* M3M38_06515: S-ribosylhomocysteine lyase [K07173; EC 4.4.1.21]
* M3M38_06440: anthranilate synthase component I family protein [K01657; EC 4.1.3.27]
* M3M38_06435: aminodeoxychorismate/anthranilate synthase component II [K01658; EC 4.1.3.27]
* ribD (M3M38_02075): bifunctional diaminohydroxyphosphoribosylaminopyrimidine deaminase/5-amino-6-(5-phosphoribosylamino)uracil reductase RibD [K11752; EC 3.5.4.26, 1.1.1.193]
* M3M38_05370: peptide ABC transporter substrate-binding protein [K15580]
* M3M38_05365: ABC transporter permease [K15581]
* M3M38_05360: ABC transporter permease [K15582]
* M3M38_05355: ABC transporter ATP-binding protein [K15583]
* M3M38_05350: ATP-binding cassette domain-containing protein [K10823]
* M3M38_04930: oligopeptide ABC transporter substrate-binding protein [K02035]
* M3M38_04920: ABC transporter permease [K02033]
* M3M38_04925: ABC transporter permease [K02034]
* M3M38_04910: ABC transporter ATP-binding protein [K02031]
* M3M38_04915: ATP-binding cassette domain-containing protein [K02032]
* yidC (M3M38_01240): membrane protein insertase YidC [K03217]
* yidC (M3M38_04440): membrane protein insertase YidC [K03217]
* secE (M3M38_02780): preprotein translocase subunit SecE [K03073]
* secG (M3M38_02440): preprotein translocase subunit SecG [K03075]
* M3M38_02325: preprotein translocase subunit SecY [K03076]
* secY (M3M38_06220): preprotein translocase subunit SecY [K03076]
* yajC (M3M38_01710): preprotein translocase subunit YajC [K03210]
* secA2 (M3M38_02330): accessory Sec system translocase SecA2 [K03070; EC 7.4.2.8]
* secA (M3M38_02555): preprotein translocase subunit SecA [K03070; EC 7.4.2.8]
* ftsY (M3M38_01000): signal recognition particle-docking protein FtsY [K03110]
* ffh (M3M38_00990): signal recognition particle protein [K03106; EC 3.6.5.4]

The pathway described above: Quorum sensing - Fructilactobacillus cliffordii
KEGG pathway fcli02024
Class: Cellular Processes > Cellular community - prokaryotes
